Aminobenzoate degradation in Burkholderia cenocepacia J2315
Subsystem of AGORA2 Burkholderia cenocepacia J2315, a genome-scale metabolic model of Burkholderia cenocepacia J2315, version 2.01. It holds 11 reactions and 19 genes.

reaction | equation | compartment | EC | gene rule | PMID
4ABCL: 4-Aminobenzoate carboxy-lyase | 4-Aminobenzoate + H+ ⇌ Aniline + CO2 | cytosol | - | QU43_RS56175 | -
ABCL: 2-Aminobenzoate carboxy-lyase | anthranilate + H+ ⇌ Aniline + CO2 | cytosol | - | QU43_RS56175 | -
4HBZCL: 4 hydroxybenzoate carboxy lyase phenol forming | 4-hydroxybenzoate + H+ ⇌ CO2 + Phenol | cytosol | - | QU43_RS48435 | -
4NTPPH2: 4-Nitrophenyl phosphate phosphohydrolase | 4-nitrophenyl phosphate(2-) + H2O → H+ + phosphate + 4-Hydroxynitrobenzene, p-Nitrophenol | cytosol | 3.1.3.1, 3.1.3.2, 3.1.3.41 | QU43_RS41985 or WP_006485488.1 or QU43_RS56325 or QU43_RS56330 or WP_006486086.1 or WP_006485472.1 or WL90_RS23130 [WP_006482225.1] or WP_006483863.1 | -
AAT: ATP:anthranilate N-adenylyltransferase | anthranilate + ATP ⇌ N-Adenylylanthranilate + Diphosphate | cytosol | - | QU43_RS47025 | -
ABZOOR: 4-aminobenzoate,NADPH:oxygen oxidoreductase (1-hydroxylating, decarboxylating) | 4-Aminobenzoate + 2 H+ + NADPH + O2 → 4-Aminophenol + CO2 + H2O + NADP+ | cytosol | - | WP_006490471.1 or QU43_RS58075 | -
ABZOR: 4-aminobenzoate,NADH:oxygen oxidoreductase (1-hydroxylating, decarboxylating) | 4-Aminobenzoate + 2 H+ + NADH + O2 → 4-Aminophenol + CO2 + H2O + NAD+ | cytosol | - | WP_006490471.1 or QU43_RS58075 | -
BZAMAH: Acylamide aminohydrolase | Benzamide + H2O → benzoate + Ammonium | cytosol | 3.5.1.4 | QU43_RS60935 or QU43_RS43395 | -
DGLTAH: Digallate acylhydrolase | Digallate + H2O ⇌ 2 Gallate + H+ | cytosol | - | WP_006482306.1 | -
DHPGH: Dihydrophloroglucinol hydrolase | Dihydrophloroglucinol + H2O ⇌ 3-Hydroxy-5-oxohexanoate + H+ | cytosol | - | QU43_RS45060 or QU43_RS45145 | -
MNBZALDL: Mandelonitrile benzaldehyde-lyase | Benzaldehyde cyanohydrin ⇌ Benzaldehyde + hydrogen cyanide | cytosol | - | eda [WP_006483410.1] | -

Genes: QU43_RS56175, QU43_RS48435, QU43_RS41985, WP_006485488.1, QU43_RS56325, QU43_RS56330, WP_006486086.1, WP_006485472.1, WL90_RS23130, WP_006483863.1, QU43_RS47025, WP_006490471.1, QU43_RS58075, QU43_RS60935, QU43_RS43395, WP_006482306.1, QU43_RS45060, QU43_RS45145, eda